# Slc6a8
Organism: Rattus norvegicus (translated from human by orthology)
Identifier: P28570
Protein name: Sodium- and chloride-dependent creatine transporter 1

Regulation collected from pathway and interaction resources:
- Jak2 (Tyrosine-protein kinase JAK2) inhibits Slc6a8 [SIGNOR; PMID 22407360]
- Signalling regulators without a cited paper, each inhibits Slc6a8: Prkab1 [Wang]